Organism: Triticum dicoccoides

Inferred computationally, by protein orthology, from the curated rice pathway; names of forms and residue numbers follow that pathway's proteins.

Steps (the source gives no order):

(1) Conversion of L-Cys to L-Ala
Reaction: a protein L-cysteine + L-Cys → L-Ala + a protein-S-sulfanylcysteine
Compartment: mitochondrial matrix
Catalyst: Homologues of Cysteine desulfurase, cysteine desulfurase activity (EC 2.8.1.7)
Where:
  L-Cys = L-cysteine zwitterion
  L-Ala = L-alanine zwitterion
  Homologues of Cysteine desulfurase = any of TRIDC5AG030140, LOC119308863

(2) Conversion of L-Cys to sulfide
Reaction: H2O + L-Cys → NH3 + PYR + S(2-)
Compartment: cytosol
Catalyst: Homologues of L-cysteine desulfhydrase 1, L-cysteine desulfhydrase activity (EC 4.4.1.1)
Where:
  PYR = pyruvate
  S(2-) = sulfide(2-)
  Homologues of L-cysteine desulfhydrase 1 = any of TRIDC3BG035150, TRIDC3AG027180

(3) Formation of sulfite
Reaction: S-sulfanylglutathione + H2O + O2 → sulfite(2-) + GSH
Compartment: mitochondrial matrix
Catalyst: Homologues of Sulfur dioxygenase, sulfur dioxygenase activity (EC 1.13.11.18)
Where:
  GSH = glutathione
  Homologues of Sulfur dioxygenase = any of TRIDC3AG037120, LOC119276492

(4) Conversion of 3-mercaptopyruvate to pyruvate
Reaction: 3MPYR + HCN → HSCN + PYR
Compartment: mitochondrial matrix
Catalyst: Homologues of thiosulfate sulfurtransferase (LOC_OS12G41500.1) [cytosol], 3-mercaptopyruvate sulfurtransferase activity (EC 2.8.1.2)
Where:
  3MPYR = 3-mercaptopyruvate
  HCN = hydrogen cyanide
  HSCN = thiocyanate
  Homologues of thiosulfate sulfurtransferase (LOC_OS12G41500.1) = any of TRIDC5BG010550, TRIDC5AG008010

Participating genes (8): LOC119276492, LOC119308863, TRIDC3AG027180, TRIDC3AG037120, TRIDC3BG035150, TRIDC5AG008010, TRIDC5AG030140, TRIDC5BG010550

Pathway: Cysteine degradation
Plant Reactome R-TDI-1119612; GO: L-cysteine catabolic process (GO:0019448)

Parent pathway: Amino acid catabolism